Reactions with no subsystem in Cladosiphon okamuranus (part 5 of 11)
Subsystem of cokagem C.okamuranus carotenoid curated, a genome-scale metabolic model of Cladosiphon okamuranus. It holds 1434 reactions and 4332 genes.

reaction | equation | compartment | EC | gene rule | PMID
prostamide F synthase | a reduced thioredoxin + prostaglandin-H2 <=> an oxidized thioredoxin + prostaglandin F2α | cytosol | - | g5461.t1 | -
prostaglandin D2 11-ketoreductase | NADP+ + prostaglandin F2α <=> NADPH + H+ + prostaglandin D2 | cytosol | - | (g17517.t2) or (g17517.t1) | -
(5Z,13E)-(15S)-9alpha,11alpha,15-trihydroxyprosta-5,13- | NADP+ + prostaglandin F2α <=> prostaglandin E2 + H+ + NADPH | cytosol | - | (g9173.t1) or (g6749.t1) or (g6748.t1) | -
15-hydroxyprostaglandin dehydrogenase (NAD+) | NAD+ + prostaglandin E2 <=> 15-dehydro-prostaglandin E2 + NADH + H+ | cytosol | - | (g13289.t2) or (g13289.t3) or (g13289.t1) or (g6370.t1) or (g13288.t3) or (g13288.t4) or (g13288.t1) or (g13290.t1) or (g13288.t2) | -
thioredoxin-disulfide reductase, cytosol | an oxidized thioredoxin + NADPH + H+ => NADP+ + a reduced thioredoxin | cytosol | - | (g10870.t1) or (g18379.t1) | -
FRMsr | a reduced thioredoxin + L-methionine-(R)-S-oxide => H2O + L-methionine + an oxidized thioredoxin | cytosol | - | g9921.t1 | -
2'-Deoxyadenosine 5'-diphosphate:oxidized-thioredoxin 2'-oxidoreductase | ADP + a reduced thioredoxin => an oxidized thioredoxin + dADP + H2O | cytosol | - | g16083.t1 | -
2'-Deoxyguanosine 5'-diphosphate:oxidized-thioredoxin 2'-oxidoreductase | a reduced thioredoxin + GDP => dGDP + H2O + an oxidized thioredoxin | cytosol | - | g16083.t1 | -
2'-Deoxyuridine 5'-diphosphate:oxidized-thioredoxin 2'-oxidoreductase | UDP + a reduced thioredoxin => an oxidized thioredoxin + H2O + dUDP | cytosol | - | g13905.t1 | -
ribonucleoside-diphosphate reductase activity, thioredoxin disulfide as acceptor | a reduced thioredoxin + a ribonucleoside diphosphate => H2O + a 2'-deoxyribonucleoside 5'-diphosphate + an oxidized thioredoxin | cytosol | - | (g16083.t1) or (g11272.t1) or (g3870.t1) or (g16942.t1) or (g3959.t1) or (g16067.t1) or (g3960.t1) or (g16066.t1) | -
peptide-methionine (S)-S-oxide reductase | a protein-L-methionine-(S)-S-oxide + a reduced thioredoxin => an oxidized thioredoxin + a [protein]-L-methionine + H2O | cytosol | - | (g9041.t1) or (g9045.t1) or (g15587.t1) or (g13006.t1) or (g3568.t1) or (g18180.t1) or (g8838.t1) or (g8497.t1) or (g13014.t1) | -
thioredoxin peroxidase | hydrogen peroxide + a reduced thioredoxin => 2 H2O + an oxidized thioredoxin | cytosol | - | (g7799.t1) or (g13066.t1) | -
peroxiredoxin | an organic hydroperoxide + a reduced thioredoxin => an oxidized thioredoxin + an alcohol + H2O | cytosol | - | (g7020.t1) or (g10377.t1) or (g6246.t1) or (g13441.t1) or (g7799.t1) or (g4217.t1) or (g15122.t1) or (g13066.t1) or (g17018.t1) or (g4060.t1) | -
nucleoside-diphosphatase | H2O + CDP => phosphate + H+ + CMP | cytosol | - | (g18461.t1) or (g6703.t1) or (g15997.t1) or (g8172.t1) | -
nucleotide diphosphatase | CTP + H2O => H+ + CMP + diphosphate | cytosol | - | (g7105.t1) or (g7274.t1) or (g7274.t2) or (g7790.t1) or (g10234.t1) or (g9029.t1) or (g10338.t1) or (g10233.t1) or (g14452.t1) | -
CTP:2,3,4-saturated L-phosphatidate cytidylyltransferase | CTP + H+ + a 1,2-diacyl-sn-glycerol 3-phosphate => diphosphate + a CDP-2,3,4-saturated-diacylglycerol | cytosol | - | (g18181.t1) or (g15041.t1) or (g16253.t1) or (g5809.t1) or (g5883.t1) or (g14900.t1) or (g14900.t2) or (g7077.t1) | -
tRNA adenylyl-/cytidylyl-transferase | 2 CTP + a tRNA precursor + ATP => 3 diphosphate + a tRNA containing a 3' CCA end | cytosol | - | (g13890.t1) or (g13042.t1) | -
ATP:dUDP phosphotransferase, mitochondria | ATP + dUDP => dUTP + ADP | mitochondrion | - | (g4257.t1) or (g15717.t1) | -
ATP:GDP phosphotransferase | ATP + GDP => ADP + GTP | cytosol | - | (g4257.t1) or (g15717.t1) | -
ATP:IDP phosphotransferase, mitochondria | ATP + IDP => ITP + ADP | mitochondrion | - | (g4257.t1) or (g15717.t1) | -
ATP adenylyltransferase | H+ + ATP + ADP <=> phosphate + 5',5'''-diadenosine tetraphosphate | cytosol | - | (g8377.t1) or (g10338.t1) | -
P1,P4-Bis(5'-nucleosyl)-tetraphosphate nucleotidebisphosphohydrolase | H2O + 5',5'''-diadenosine tetraphosphate => 2 H+ + 2 ADP | cytosol | - | g9029.t1 | -
ATPase | ATP + H2O => phosphate + ADP + H+ | cytosol | - | (g8172.t1) or (g9749.t1) or (g3292.t1) or (g3292.t2) or (g12192.t1) or (g7958.t1) or (g17622.t1) or (g14421.t1) or (g16979.t1) or (g17313.t1) or (g5744.t1) or (g5056.t1) or (g18146.t1) or (g4515.t1) or (g13610.t1) or (g17260.t1) or (g10565.t1) or (g5745.t1) or (g9452.t1) or (g9487.t1) or (g6232.t1) or (g4432.t1) or (g4841.t1) or (g14779.t1) or (g3551.t2) or (g3551.t1) or (g3551.t3) or (g14101.t1) or (g8058.t1) or (g6529.t1) or (g3912.t1) or (g9862.t2) or (g8940.t2) or (g4633.t2) or (g14043.t1) or (g7614.t1) or (g9224.t2) or (g8002.t1) or (g3721.t1) or (g4574.t1) or (g6912.t2) or (g7230.t1) or (g11240.t1) or (g14271.t1) or (g13189.t1) or (g4854.t1) or (g12078.t1) or (g3673.t1) or (g7097.t1) or (g9947.t1) or (g6647.t3) or (g5412.t2) or (g4210.t1) or (g8285.t1) or (g14802.t1) or (g6056.t1) or (g5519.t1) or (g10819.t1) or (g4119.t1) or (g10868.t1) or (g9682.t1) or (g10216.t1) or (g15496.t1) or (g15271.t1) or (g7423.t1) or (g4051.t1) or (g16493.t1) or (g14851.t1) or (g8342.t1) or (g3517.t1) or (g11175.t1) or (g14129.t1) or (g9662.t1) or (g9797.t1) or (g16327.t1) or (g8762.t1) or (g15720.t1) or (g6184.t1) or (g12016.t1) or (g6835.t1) or (g5508.t1) or (g8843.t1) or (g3985.t1) or (g8027.t1) or (g14897.t1) or (g12423.t1) or (g12340.t1) or (g16818.t1) or (g9561.t3) or (g6578.t3) or (g4153.t1) or (g13881.t1) or (g3380.t1) or (g8511.t1) or (g14636.t1) or (g14144.t3) or (g15763.t1) or (g7692.t1) or (g13289.t3) or (g16110.t1) or (g18153.t1) or (g12667.t1) or (g10751.t1) or (g5000.t1) or (g8407.t1) or (g15103.t1) or (g10039.t1) or (g7400.t1) or (g16727.t2) or (g7205.t1) or (g11663.t1) or (g6657.t1) or (g5732.t1) or (g8414.t1) or (g16107.t1) or (g5003.t1) or (g11241.t1) or (g15111.t1) or (g12017.t1) or (g12011.t1) or (g5913.t1) or (g8320.t1) or (g16984.t1) or (g4544.t1) or (g8981.t1) or (g6323.t1) or (g7979.t2) or (g14897.t3) or (g12810.t1) or (g12211.t1) or (g16866.t1) or (g10226.t1) or (g10347.t1) or (g4102.t1) or (g11236.t1) or (g16012.t1) or (g5532.t1) or (g8601.t2) or (g5843.t1) or (g7825.t1) or (g7382.t1) or (g7073.t1) or (g11995.t1) or (g19148.t1) or (g16335.t1) or (g12145.t1) or (g9142.t1) or (g13288.t4) or (g4737.t1) or (g13032.t1) or (g13434.t1) or (g8286.t1) or (g6864.t1) or (g9378.t1) or (g14623.t1) or (g4354.t1) or (g16817.t1) or (g11426.t1) or (g9797.t2) or (g11854.t1) or (g15093.t2) or (g16461.t1) or (g5463.t1) or (g4777.t1) or (g17048.t1) or (g7131.t1) or (g10406.t1) or (g8809.t1) or (g13668.t4) or (g8762.t3) or (g14422.t1) or (g8127.t1) or (g14635.t1) or (g11604.t1) or (g3521.t1) or (g6912.t1) or (g14146.t1) or (g4949.t1) or (g5584.t1) or (g7205.t2) or (g6578.t2) or (g14623.t2) or (g10938.t1) or (g14322.t1) or (g5552.t3) or (g10630.t1) or (g7681.t1) or (g5993.t1) or (g5704.t1) or (g12629.t1) or (g5333.t1) or (g16476.t1) or (g10442.t1) or (g17541.t1) or (g9125.t1) or (g4592.t1) or (g9523.t1) or (g7972.t1) or (g14984.t1) or (g3905.t1) or (g7547.t1) or (g13703.t1) or (g16648.t1) or (g6618.t1) or (g8300.t1) or (g12742.t1) or (g11586.t1) or (g8092.t1) or (g9497.t1) or (g13958.t1) or (g4370.t2) or (g13668.t5) or (g8844.t1) or (g9345.t1) or (g12624.t1) or (g10191.t1) or (g3541.t1) or (g4034.t1) or (g4547.t1) or (g12390.t1) or (g6257.t1) or (g3428.t1) or (g4351.t1) or (g3347.t1) or (g6027.t1) or (g5485.t1) or (g16662.t1) or (g3476.t1) or (g13281.t1) or (g3584.t1) or (g17155.t1) or (g16190.t1) or (g15076.t1) or (g8640.t1) or (g18055.t1) or (g6670.t1) or (g7132.t1) or (g6712.t1) or (g8028.t1) or (g16378.t1) or (g14818.t1) or (g18174.t1) or (g6678.t1) or (g3789.t1) or (g9548.t2) or (g12713.t1) or (g9972.t2) or (g11749.t1) or (g4510.t1) or (g13321.t1) or (g7101.t1) or (g11201.t1) or (g14615.t1) or (g4935.t3) or (g7452.t1) or (g6679.t1) or (g14680.t1) or (g13705.t1) or (g15635.t1) or (g6982.t1) or (g14452.t1) or (g11314.t1) or (g14615.t2) or (g13668.t3) or (g15954.t2) or (g4422.t1) or (g6712.t2) or (g9234.t1) or (g6217.t1) or (g10031.t1) or (g13405.t1) or (g10046.t1) or (g5552.t1) or (g7642.t1) or (g16461.t2) or (g10175.t1) or (g4372.t1) or (g10032.t1) or (g7713.t1) or (g16264.t1) or (g15729.t1) or (g6489.t1) or (g4349.t1) or (g7845.t1) or (g17097.t1) or (g9548.t3) or (g8510.t1) or (g14070.t1) or (g14005.t1) or (g9017.t1) or (g8659.t1) or (g15093.t1) or (g9605.t1) or (g12633.t1) or (g7855.t1) or (g19125.t3) or (g15730.t1) or (g10859.t1) or (g16457.t1) or (g14983.t1) or (g8919.t1) or (g12002.t2) or (g14267.t1) or (g5748.t1) or (g9115.t1) or (g3369.t1) or (g3590.t1) or (g8247.t2) or (g10443.t1) or (g6068.t1) or (g9548.t4) or (g7265.t1) or (g3389.t1) or (g9075.t1) or (g17407.t1) or (g16321.t1) or (g9684.t1) or (g8077.t1) or (g11264.t1) or (g6703.t1) or (g15995.t1) or (g3361.t1) or (g8433.t1) or (g14756.t1) or (g15552.t1) or (g9968.t1) or (g4405.t1) or (g7239.t2) or (g12780.t1) or (g16054.t1) or (g3646.t1) or (g10753.t1) or (g13129.t1) or (g5558.t1) or (g4689.t1) or (g17967.t1) or (g13465.t1) or (g16731.t1) or (g12411.t1) or (g6637.t1) or (g13374.t1) or (g19032.t1) or (g4265.t1) or (g12241.t2) or (g15997.t1) or (g4286.t1) or (g12352.t1) or (g7130.t1) or (g11739.t1) or (g14331.t1) or (g15635.t2) or (g9255.t2) or (g16011.t1) or (g10605.t1) or (g5892.t1) or (g15553.t1) or (g10132.t1) or (g9549.t1) or (g13991.t2) or (g8272.t1) or (g9385.t1) or (g12204.t1) or (g7247.t1) or (g5469.t1) or (g7726.t1) or (g14548.t1) or (g8499.t1) or (g18714.t1) or (g4239.t1) or (g9507.t1) or (g4177.t1) or (g14786.t1) or (g8814.t1) or (g16471.t1) or (g3837.t1) or (g17106.t1) or (g5070.t1) or (g6657.t2) or (g11199.t1) or (g10980.t1) or (g4873.t1) or (g9970.t1) or (g9645.t1) or (g7643.t1) or (g10487.t1) or (g9351.t1) or (g10440.t1) or (g3678.t1) or (g14494.t1) or (g8590.t1) or (g5449.t1) or (g8762.t2) or (g15030.t1) or (g6923.t1) or (g9561.t1) or (g12310.t1) or (g12253.t1) or (g3519.t1) or (g14562.t1) or (g3314.t1) or (g4273.t1) or (g4471.t1) or (g3572.t1) or (g3927.t1) or (g6922.t1) or (g12040.t1) or (g11750.t1) or (g6894.t1) or (g11899.t1) or (g3811.t1) or (g12265.t1) or (g12366.t1) or (g12347.t1) or (g9861.t1) or (g7712.t1) or (g11563.t1) or (g13370.t1) or (g16365.t1) or (g12996.t1) or (g11096.t1) or (g7611.t1) or (g17401.t1) or (g6209.t1) or (g8881.t1) or (g3457.t1) or (g7886.t1) or (g12717.t1) or (g15294.t1) or (g8941.t1) or (g16990.t2) or (g18721.t1) or (g15747.t1) or (g5658.t1) or (g8488.t1) or (g10703.t1) or (g15292.t1) or (g9097.t1) or (g10068.t1) or (g18054.t1) or (g4844.t1) or (g4050.t1) or (g11101.t1) or (g4152.t1) or (g6053.t1) or (g4212.t1) or (g14897.t2) or (g12772.t1) or (g12142.t1) or (g6295.t1) or (g6618.t3) or (g12730.t1) or (g4370.t3) or (g14322.t2) or (g13978.t1) or (g18798.t1) or (g8093.t1) or (g3667.t1) or (g9354.t1) or (g14795.t1) or (g14074.t1) or (g11490.t1) or (g5594.t1) or (g16188.t1) or (g4935.t4) or (g10120.t1) or (g6299.t1) or (g4546.t1) or (g6184.t2) or (g11523.t1) or (g8298.t1) or (g15954.t1) or (g3543.t1) or (g11951.t1) or (g16832.t1) or (g17547.t1) or (g10247.t1) or (g10102.t1) or (g13668.t1) or (g9575.t1) or (g4519.t1) or (g4886.t1) or (g4802.t1) or (g8601.t1) or (g4935.t1) or (g11216.t1) or (g14707.t1) or (g11881.t1) or (g5700.t1) or (g13142.t1) or (g15734.t1) or (g3972.t1) or (g4813.t1) or (g6613.t1) or (g9592.t1) or (g5003.t2) or (g16914.t1) or (g7265.t2) or (g12738.t1) or (g10284.t1) or (g16039.t1) or (g14342.t2) or (g12341.t1) or (g9561.t2) or (g11857.t1) or (g12773.t1) or (g5608.t1) or (g9576.t1) or (g12603.t1) or (g14618.t1) or (g10825.t1) or (g8608.t1) or (g15060.t1) or (g19005.t2) or (g12142.t2) or (g16363.t1) or (g6352.t1) or (g3646.t2) or (g10323.t1) or (g15790.t1) or (g8089.t1) or (g7428.t1) or (g12372.t1) or (g15677.t1) or (g6298.t2) or (g14897.t4) or (g7873.t1) or (g13668.t2) or (g12673.t1) or (g8128.t1) or (g11749.t2) or (g8591.t1) or (g15678.t1) or (g15733.t1) or (g8214.t1) or (g9000.t1) or (g10721.t1) or (g15793.t1) or (g8607.t1) or (g6648.t1) or (g8247.t1) or (g3672.t1) or (g4511.t2) or (g3901.t1) or (g3986.t1) or (g8518.t1) or (g3974.t1) or (g11243.t1) or (g12428.t1) or (g14499.t1) or (g6919.t1) or (g6027.t2) or (g9329.t1) or (g11782.t1) or (g15690.t1) or (g7357.t1) or (g4370.t4) or (g9398.t1) or (g10429.t1) or (g4403.t1) or (g8532.t1) or (g3383.t1) or (g7979.t1) or (g9199.t2) or (g7489.t1) or (g14282.t1) or (g9314.t2) or (g4480.t1) or (g6324.t1) or (g4004.t1) or (g10046.t2) or (g8892.t1) or (g5042.t1) or (g5552.t4) or (g6328.t1) or (g6370.t1) or (g9695.t1) or (g14289.t1) or (g4003.t1) or (g9255.t1) or (g13465.t2) or (g15171.t1) or (g7779.t1) or (g16834.t1) or (g9224.t1) or (g17052.t1) or (g5655.t1) or (g12694.t1) or (g13288.t2) or (g13977.t1) or (g17014.t1) or (g9439.t1) or (g18153.t2) or (g14615.t3) or (g11837.t1) or (g11529.t1) or (g16383.t1) or (g18224.t1) or (g17540.t1) or (g13471.t1) or (g8458.t1) or (g7264.t1) or (g12251.t1) or (g13288.t1) or (g12476.t1) or (g6244.t1) or (g5552.t2) or (g5043.t2) or (g8450.t1) or (g16990.t1) or (g17890.t1) or (g11714.t1) or (g5412.t1) or (g4198.t1) or (g11889.t1) or (g9138.t1) or (g3331.t1) or (g6637.t2) or (g5838.t1) or (g13991.t1) or (g7239.t1) or (g7373.t1) or (g16486.t1) or (g13248.t1) or (g14268.t1) or (g12441.t1) or (g13973.t1) or (g11956.t1) or (g14269.t1) or (g4196.t2) or (g12015.t1) or (g11214.t1) or (g3755.t1) or (g6846.t1) or (g12639.t1) or (g9972.t1) or (g15757.t1) or (g12748.t1) or (g14086.t1) or (g16336.t1) or (g13288.t3) or (g15043.t1) or (g6339.t1) or (g11530.t1) or (g4704.t1) or (g7790.t1) or (g12389.t1) or (g12277.t2) or (g6178.t1) or (g9330.t1) or (g5531.t1) or (g4633.t1) or (g6262.t1) or (g18799.t2) or (g7323.t1) or (g15249.t1) or (g12002.t1) or (g13340.t1) or (g7725.t1) or (g12879.t1) or (g14418.t1) or (g6172.t1) or (g14144.t2) or (g5557.t1) or (g12700.t1) or (g8961.t1) or (g5541.t1) or (g9106.t1) or (g19231.t1) or (g9456.t1) or (g7221.t1) or (g7450.t2) or (g17155.t2) or (g8024.t1) or (g14628.t1) or (g11307.t2) or (g18779.t2) or (g6953.t1) or (g3306.t1) or (g14560.t1) or (g3973.t1) or (g16707.t2) or (g10330.t1) or (g12013.t1) or (g3564.t1) or (g11176.t1) or (g5593.t1) or (g15745.t1) or (g9438.t1) or (g14086.t2) or (g18262.t1) or (g16010.t1) or (g3698.t2) or (g7715.t1) or (g3698.t1) or (g15470.t1) or (g11276.t1) or (g16485.t1) or (g4084.t1) or (g9880.t1) or (g7643.t2) or (g11229.t1) or (g15731.t1) or (g12241.t1) or (g6880.t1) or (g8814.t2) or (g4707.t1) or (g14556.t1) or (g8642.t1) or (g13758.t1) or (g6403.t1) or (g8538.t1) or (g12012.t1) or (g12169.t2) or (g10830.t1) or (g6647.t2) or (g7130.t2) or (g6959.t1) or (g19125.t1) or (g13121.t1) or (g10077.t1) or (g3631.t1) or (g15737.t1) or (g5563.t1) or (g15272.t1) or (g8835.t1) or (g10021.t1) or (g16466.t1) or (g6647.t1) or (g11559.t1) or (g3492.t1) or (g12410.t1) or (g13662.t1) or (g4094.t1) or (g14280.t1) or (g12647.t1) or (g13979.t1) or (g9548.t1) or (g10942.t1) or (g4320.t1) or (g16648.t2) or (g16725.t1) or (g13297.t1) or (g6026.t1) or (g4196.t1) or (g13196.t1) or (g15087.t1) or (g9199.t1) or (g12780.t2) or (g6278.t1) or (g6179.t1) or (g6114.t1) or (g8954.t1) or (g13391.t1) or (g10115.t1) or (g15057.t1) or (g14279.t1) or (g8862.t1) or (g10959.t1) or (g16180.t1) or (g11034.t1) or (g16362.t1) or (g12581.t1) or (g11586.t2) or (g13702.t1) or (g9560.t1) or (g7450.t1) or (g12025.t1) or (g17731.t1) or (g14138.t1) or (g6854.t1) or (g10657.t1) or (g9578.t3) or (g14756.t2) or (g7549.t1) or (g12028.t1) or (g17226.t1) or (g10489.t1) or (g7049.t1) or (g4362.t1) or (g5464.t1) or (g13467.t1) or (g17697.t2) or (g3946.t1) or (g9292.t1) or (g7643.t3) or (g10445.t1) or (g18779.t1) or (g4095.t1) or (g5992.t1) or (g3364.t1) or (g9411.t1) or (g11515.t1) or (g10711.t1) or (g12749.t1) or (g7630.t1) or (g15465.t1) or (g4923.t1) or (g15723.t1) or (g15633.t1) or (g3564.t2) or (g16647.t1) or (g3617.t1) or (g16389.t1) or (g18346.t1) or (g14825.t1) or (g17697.t1) or (g4687.t1) or (g15312.t1) or (g9542.t1) or (g9707.t1) or (g4204.t1) or (g4103.t2) or (g15587.t1) or (g9971.t1) or (g9862.t1) or (g5478.t1) or (g11020.t1) or (g12057.t1) or (g12782.t1) or (g11086.t1) or (g14895.t1) or (g12665.t1) or (g9797.t3) or (g12728.t1) or (g13003.t1) or (g10719.t1) or (g8322.t1) or (g7870.t1) or (g11307.t1) or (g12169.t1) or (g11803.t1) or (g9491.t1) or (g16022.t1) or (g18799.t1) or (g8888.t1) or (g11317.t1) or (g4907.t1) or (g6558.t1) or (g8204.t1) or (g10583.t1) or (g15549.t1) or (g6318.t1) or (g13431.t1) or (g6549.t1) or (g12794.t1) or (g11109.t1) or (g9666.t1) or (g9578.t1) or (g16082.t1) or (g8602.t1) or (g16707.t1) or (g7510.t1) or (g16727.t1) or (g14773.t1) or (g17887.t1) or (g14869.t1) or (g13651.t1) or (g8193.t1) or (g4535.t1) or (g6298.t1) or (g13352.t1) or (g12689.t1) or (g4794.t1) or (g10661.t1) or (g17021.t2) or (g12648.t1) or (g8177.t1) or (g3521.t2) or (g9231.t1) or (g10360.t1) or (g13031.t1) or (g9644.t1) or (g6578.t1) or (g6498.t1) or (g5670.t1) or (g16035.t2) or (g3897.t1) or (g5564.t1) or (g7482.t1) or (g4617.t1) or (g5354.t1) or (g11303.t1) or (g8940.t1) or (g14867.t1) or (g3936.t1) or (g3971.t1) or (g13255.t1) or (g5375.t1) or (g9025.t1) or (g7366.t1) or (g6404.t1) or (g14288.t1) or (g6019.t1) or (g16666.t1) or (g3752.t1) or (g9683.t1) or (g11215.t1) or (g14342.t1) or (g3928.t1) or (g4407.t1) or (g16289.t1) or (g18691.t2) or (g19125.t2) or (g17623.t1) or (g8164.t1) or (g12221.t1) or (g4367.t1) or (g12241.t3) or (g10828.t1) or (g4511.t1) or (g13372.t1) or (g6747.t1) or (g16402.t1) or (g11875.t1) or (g15677.t2) or (g13289.t2) or (g9897.t1) or (g17965.t1) or (g5826.t1) or (g4362.t2) or (g4026.t1) or (g4079.t1) or (g6853.t1) or (g3638.t1) or (g9578.t2) or (g8798.t1) or (g14254.t1) or (g16035.t1) or (g6189.t2) or (g16662.t2) or (g8535.t1) or (g14370.t1) or (g8206.t1) or (g18691.t1) or (g10129.t1) or (g4403.t2) or (g12260.t1) or (g15721.t1) or (g12022.t1) or (g6548.t1) or (g11445.t1) or (g12014.t1) or (g13289.t1) or (g17940.t1) or (g6589.t1) or (g14290.t1) or (g17551.t1) or (g12646.t1) or (g7292.t1) or (g5435.t1) or (g16479.t1) or (g8178.t1) or (g4706.t1) or (g6228.t1) or (g19005.t1) or (g8677.t1) or (g11007.t1) or (g14524.t1) or (g16069.t1) or (g14265.t1) or (g8163.t1) or (g17021.t1) or (g5043.t1) or (g16837.t1) or (g9505.t1) or (g7130.t3) or (g17023.t1) or (g14755.t1) or (g6772.t1) or (g6495.t1) or (g12277.t1) or (g6023.t1) or (g8530.t1) or (g5018.t1) or (g10184.t1) or (g14291.t1) or (g11008.t1) or (g12446.t1) or (g3520.t1) or (g13630.t1) or (g14144.t1) or (g6633.t1) or (g6914.t1) or (g7649.t1) or (g15728.t1) or (g6359.t1) or (g13290.t1) or (g17888.t1) or (g9715.t1) or (g4103.t1) or (g14428.t1) or (g12440.t1) or (g15995.t2) or (g4378.t1) or (g3506.t1) or (g8054.t1) or (g3977.t1) or (g16039.t2) or (g3769.t1) or (g10360.t2) or (g4935.t2) or (g7212.t1) or (g6210.t1) or (g17194.t1) or (g14833.t1) or (g10461.t1) or (g17456.t1) or (g4946.t1) or (g12763.t1) or (g7642.t2) or (g6189.t1) or (g15267.t1) or (g4370.t1) or (g14266.t1) or (g14557.t1) or (g6618.t2) or (g10470.t1) or (g16048.t1) or (g6229.t1) or (g12772.t2) or (g11844.t1) or (g8324.t1) or (g14046.t1) or (g10732.t1) | -
ATP phosphohydrolase | ATP + H2O => ADP + phosphate + H+ | cytosol | - | (g8172.t1) or (g9749.t1) | -
ADP/ATP transporter, chloroplast | ATP [chloroplast] + ADP [cytosol] + 3 H+ [cytosol] => ADP [chloroplast] + ATP [cytosol] + 3 H+ [chloroplast] | several | - | g14843.t1 | -
ADP/ATP transporter, mitochondrial | ADP [mitochondrion] + ATP [cytosol] + 3 H+ [mitochondrion] => ADP [cytosol] + ATP [mitochondrion] + 3 H+ [cytosol] | several | - | g7607.t1 | -
ATP:UDP phosphotransferase | UDP + ATP => ADP + UTP | cytosol | - | (g4257.t1) or (g15717.t1) | -
UTP:xylose-1-phosphate uridylyltransferase | UTP + H+ + α-D-xylose 1-phosphate <=> diphosphate + UDP-α-D-xylose | cytosol | - | g8696.t1 | -
UDP-L-arabinose 4-epimerase | UDP-α-D-xylose <=> UDP-L-arabinose | cytosol | 5.1.3.5 | g16261.t1 | -
UDP-sugar pyrophosphorylase | UTP + H+ + a sugar 1-phosphate <=> a UDP-sugar + diphosphate | cytosol | - | (g14526.t1) or (g8696.t1) or (g6767.t1) or (g7511.t1) | -
Uridine triphosphate:AMP phosphotransferase | UTP + AMP <=> UDP + ADP | cytosol | - | g16597.t1 | -
RNA uridylyltransferase | UTP + a ribonucleic acid <=> diphosphate + a ribonucleic acid | cytosol | - | (g3411.t1) or (g17705.t1) or (g9795.t1) | -
Escherichia coli ribonuclease I' | a ribonucleic acid + H2O => a 3' phosphooligo-ribonucleotide RNA + a ribonucleoside 3'-phosphate | cytosol | - | (g9990.t1) or (g9990.t2) | -
DNA-directed 5'-3' RNA polymerase | a ribonucleic acid + a nucleoside triphosphate <=> a ribonucleic acid + diphosphate | cytosol | - | (g14274.t1) or (g4651.t1) or (g5551.t1) or (g4881.t1) or (g4231.t1) or (g11045.t1) or (g12444.t1) or (g6173.t1) or (g9102.t1) or (g12321.t1) or (g18193.t1) or (g3658.t1) or (g17529.t1) or (g16183.t1) or (g12339.t1) or (g10551.t1) or (g4773.t1) or (g5763.t1) or (g4750.t1) or (g13677.t1) or (g9108.t1) or (g16089.t1) or (g10792.t1) or (g4954.t1) or (g13605.t1) or (g3466.t1) or (g11366.t1) or (g7923.t1) or (g7872.t1) or (g14275.t1) or (g16650.t1) or (g5540.t1) or (g5540.t2) or (g14858.t1) or (g7732.t1) or (g6582.t2) or (g8800.t1) or (g18908.t1) or (g6582.t1) or (g6021.t1) | -
RNA-directed 5'-3' RNA polymerase | a ribonucleic acid + a nucleoside triphosphate <=> diphosphate + a ribonucleic acid | cytosol | - | (g4737.t1) or (g15505.t1) or (g14274.t1) or (g10751.t1) or (g4003.t1) or (g17226.t1) or (g4004.t1) or (g17540.t1) or (g17541.t1) or (g15549.t1) or (g3985.t1) or (g3986.t1) or (g15635.t2) or (g15635.t1) | -
nucleoside-triphosphatase | H2O + UTP => H+ + phosphate + UDP | cytosol | - | (g5655.t1) or (g8093.t1) or (g9497.t1) or (g5463.t1) or (g12794.t1) or (g9224.t2) or (g9224.t1) or (g8814.t2) or (g8814.t1) or (g13979.t1) or (g13978.t1) or (g7132.t1) or (g8414.t1) or (g4102.t1) or (g8530.t1) or (g14615.t2) or (g14615.t3) or (g6678.t1) or (g13662.t1) or (g16110.t1) or (g15111.t1) or (g17940.t1) or (g6679.t1) or (g14615.t1) or (g9897.t1) or (g8601.t1) or (g8601.t2) or (g16666.t1) or (g8602.t1) or (g12423.t1) or (g4633.t2) or (g8940.t2) or (g9862.t2) or (g14043.t1) or (g7614.t1) or (g8002.t1) or (g3721.t1) or (g4574.t1) or (g6912.t2) or (g7230.t1) or (g11240.t1) or (g14271.t1) or (g3673.t1) or (g13189.t1) or (g12078.t1) or (g4854.t1) or (g7097.t1) or (g9947.t1) or (g6647.t3) or (g5412.t2) or (g4210.t1) or (g8285.t1) or (g6056.t1) or (g14802.t1) or (g10868.t1) or (g18146.t1) or (g4119.t1) or (g5519.t1) or (g9682.t1) or (g10819.t1) or (g10216.t1) or (g15496.t1) or (g4051.t1) or (g7423.t1) or (g8342.t1) or (g16493.t1) or (g14851.t1) or (g3517.t1) or (g11175.t1) or (g14129.t1) or (g9662.t1) or (g9797.t1) or (g16327.t1) or (g8762.t1) or (g15720.t1) or (g6184.t1) or (g12016.t1) or (g6835.t1) or (g8843.t1) or (g3985.t1) or (g5508.t1) or (g8027.t1) or (g16979.t1) or (g14897.t1) or (g12340.t1) or (g13881.t1) or (g16818.t1) or (g9561.t3) or (g4153.t1) or (g3380.t1) or (g14636.t1) or (g8511.t1) or (g14144.t3) or (g15763.t1) or (g7692.t1) or (g13289.t3) or (g18153.t1) or (g12667.t1) or (g10751.t1) or (g5000.t1) or (g8407.t1) or (g15103.t1) or (g10039.t1) or (g7400.t1) or (g16727.t2) or (g7205.t1) or (g11663.t1) or (g6657.t1) or (g5732.t1) or (g16107.t1) or (g5003.t1) or (g11241.t1) or (g12017.t1) or (g12011.t1) or (g5913.t1) or (g8320.t1) or (g16984.t1) or (g4544.t1) or (g8981.t1) or (g6323.t1) or (g7979.t2) or (g14897.t3) or (g13610.t1) or (g12810.t1) or (g12211.t1) or (g10226.t1) or (g10347.t1) or (g16012.t1) or (g16866.t1) or (g14421.t1) or (g11236.t1) or (g5532.t1) or (g5843.t1) or (g7825.t1) or (g7382.t1) or (g7073.t1) or (g11995.t1) or (g19148.t1) or (g16335.t1) or (g9142.t1) or (g12145.t1) or (g13288.t4) or (g4737.t1) or (g13032.t1) or (g13434.t1) or (g8286.t1) or (g6864.t1) or (g9378.t1) or (g14623.t1) or (g4354.t1) or (g16817.t1) or (g9797.t2) or (g11854.t1) or (g9487.t1) or (g11426.t1) or (g16461.t1) or (g15093.t2) or (g4777.t1) or (g17048.t1) or (g7131.t1) or (g10406.t1) or (g13668.t4) or (g8762.t3) or (g14422.t1) or (g8127.t1) or (g14635.t1) or (g11604.t1) or (g6912.t1) or (g14146.t1) or (g4949.t1) or (g5584.t1) or (g7205.t2) or (g14623.t2) or (g5552.t3) or (g10938.t1) or (g14322.t1) or (g10630.t1) or (g7681.t1) or (g5993.t1) or (g5704.t1) or (g12629.t1) or (g5333.t1) or (g16476.t1) or (g10442.t1) or (g17541.t1) or (g9125.t1) or (g4592.t1) or (g9523.t1) or (g7972.t1) or (g3905.t1) or (g14984.t1) or (g7547.t1) or (g6618.t1) or (g16648.t1) or (g13703.t1) or (g8300.t1) or (g12742.t1) or (g12192.t1) or (g11586.t1) or (g13958.t1) or (g8092.t1) or (g4370.t2) or (g13668.t5) or (g8844.t1) or (g3541.t1) or (g10191.t1) or (g4034.t1) or (g4547.t1) or (g12390.t1) or (g6257.t1) or (g3428.t1) or (g4351.t1) or (g3347.t1) or (g6027.t1) or (g5485.t1) or (g16662.t1) or (g3476.t1) or (g13281.t1) or (g3584.t1) or (g16190.t1) or (g17155.t1) or (g8640.t1) or (g15076.t1) or (g6670.t1) or (g18174.t1) or (g14818.t1) or (g16378.t1) or (g8028.t1) or (g6712.t1) or (g3789.t1) or (g9548.t2) or (g12713.t1) or (g9972.t2) or (g11749.t1) or (g11201.t1) or (g13321.t1) or (g4510.t1) or (g7101.t1) or (g4935.t3) or (g7452.t1) or (g14680.t1) or (g13705.t1) or (g11314.t1) or (g6982.t1) or (g14452.t1) or (g15635.t1) or (g13668.t3) or (g15954.t2) or (g6217.t1) or (g9234.t1) or (g6712.t2) or (g13405.t1) or (g10046.t1) or (g7642.t1) or (g16461.t2) or (g5552.t1) or (g10175.t1) or (g4372.t1) or (g7713.t1) or (g16264.t1) or (g15729.t1) or (g7845.t1) or (g4349.t1) or (g9749.t1) or (g17097.t1) or (g9548.t3) or (g14070.t1) or (g8510.t1) or (g9017.t1) or (g14005.t1) or (g8659.t1) or (g9605.t1) or (g15093.t1) or (g12633.t1) or (g7855.t1) or (g19125.t3) or (g14779.t1) or (g15730.t1) or (g10859.t1) or (g16457.t1) or (g14983.t1) or (g8919.t1) or (g12002.t2) or (g5748.t1) or (g9115.t1) or (g3389.t1) or (g3590.t1) or (g7265.t1) or (g8247.t2) or (g6068.t1) or (g10443.t1) or (g3369.t1) or (g9548.t4) or (g9075.t1) or (g9684.t1) or (g16321.t1) or (g4515.t1) or (g8077.t1) or (g6703.t1) or (g15995.t1) or (g3361.t1) or (g8433.t1) or (g14756.t1) or (g9968.t1) or (g4405.t1) or (g7239.t2) or (g16054.t1) or (g12780.t1) or (g3646.t1) or (g10753.t1) or (g13129.t1) or (g17313.t1) or (g5558.t1) or (g4689.t1) or (g17967.t1) or (g13465.t1) or (g16731.t1) or (g12411.t1) or (g6637.t1) or (g13374.t1) or (g19032.t1) or (g12241.t2) or (g4286.t1) or (g12352.t1) or (g7130.t1) or (g11739.t1) or (g14331.t1) or (g15635.t2) or (g9255.t2) or (g16011.t1) or (g10605.t1) or (g5892.t1) or (g10132.t1) or (g9549.t1) or (g13991.t2) or (g8272.t1) or (g9385.t1) or (g12204.t1) or (g7247.t1) or (g5469.t1) or (g7726.t1) or (g8499.t1) or (g14548.t1) or (g18714.t1) or (g4239.t1) or (g9507.t1) or (g4177.t1) or (g16471.t1) or (g17106.t1) or (g5070.t1) or (g3837.t1) or (g6657.t2) or (g11199.t1) or (g10980.t1) or (g4873.t1) or (g10487.t1) or (g9645.t1) or (g7643.t1) or (g14494.t1) or (g9351.t1) or (g10440.t1) or (g3678.t1) or (g9970.t1) or (g9561.t1) or (g5744.t1) or (g8590.t1) or (g15030.t1) or (g8762.t2) or (g6923.t1) or (g12253.t1) or (g12310.t1) or (g5449.t1) or (g3519.t1) or (g14562.t1) or (g3314.t1) or (g4273.t1) or (g4471.t1) or (g3572.t1) or (g3927.t1) or (g6922.t1) or (g12040.t1) or (g11750.t1) or (g9452.t1) or (g6894.t1) or (g11899.t1) or (g3811.t1) or (g12265.t1) or (g12366.t1) or (g12347.t1) or (g3292.t2) or (g9861.t1) or (g7712.t1) or (g16365.t1) or (g13370.t1) or (g12996.t1) or (g11096.t1) or (g7611.t1) or (g6209.t1) or (g3457.t1) or (g8881.t1) or (g7886.t1) or (g12717.t1) or (g15294.t1) or (g8941.t1) or (g16990.t2) or (g6529.t1) or (g18721.t1) or (g15747.t1) or (g5658.t1) or (g8488.t1) or (g10703.t1) or (g15292.t1) or (g10068.t1) or (g18054.t1) or (g9097.t1) or (g11101.t1) or (g4050.t1) or (g4844.t1) or (g4152.t1) or (g6053.t1) or (g4212.t1) or (g14897.t2) or (g3912.t1) or (g12772.t1) or (g12142.t1) or (g6295.t1) or (g6618.t3) or (g14322.t2) or (g4370.t3) or (g12730.t1) or (g18798.t1) or (g3667.t1) or (g9354.t1) or (g14795.t1) or (g14074.t1) or (g11490.t1) or (g5594.t1) or (g16188.t1) or (g4935.t4) or (g10120.t1) or (g6299.t1) or (g4546.t1) or (g6184.t2) or (g11523.t1) or (g8298.t1) or (g15954.t1) or (g3543.t1) or (g11951.t1) or (g16832.t1) or (g17547.t1) or (g10102.t1) or (g10247.t1) or (g13668.t1) or (g9575.t1) or (g4519.t1) or (g4886.t1) or (g4935.t1) or (g11216.t1) or (g11881.t1) or (g3972.t1) or (g13142.t1) or (g15734.t1) or (g5700.t1) or (g4813.t1) or (g6613.t1) or (g9592.t1) or (g5003.t2) or (g16914.t1) or (g7265.t2) or (g12738.t1) or (g5608.t1) or (g16039.t1) or (g14342.t2) or (g12341.t1) or (g9561.t2) or (g10284.t1) or (g12773.t1) or (g11857.t1) or (g9576.t1) or (g12603.t1) or (g14618.t1) or (g10825.t1) or (g15060.t1) or (g19005.t2) or (g8608.t1) or (g12142.t2) or (g16363.t1) or (g6352.t1) or (g3551.t2) or (g3646.t2) or (g10323.t1) or (g15790.t1) or (g8089.t1) or (g7428.t1) or (g12372.t1) or (g15677.t1) or (g6298.t2) or (g14897.t4) or (g7873.t1) or (g13668.t2) or (g12673.t1) or (g8128.t1) or (g8591.t1) or (g11749.t2) or (g5745.t1) or (g15678.t1) or (g15733.t1) or (g8214.t1) or (g9000.t1) or (g10721.t1) or (g15793.t1) or (g8607.t1) or (g6648.t1) or (g3901.t1) or (g3974.t1) or (g3672.t1) or (g8247.t1) or (g4511.t2) or (g8518.t1) or (g3986.t1) or (g14499.t1) or (g11243.t1) or (g6318.t1) or (g12428.t1) or (g6027.t2) or (g10429.t1) or (g9398.t1) or (g15690.t1) or (g7357.t1) or (g12624.t1) or (g11782.t1) or (g9329.t1) or (g4403.t1) or (g8532.t1) or (g3383.t1) or (g4370.t4) or (g7979.t1) or (g9199.t2) or (g4480.t1) or (g10046.t2) or (g8892.t1) or (g9314.t2) or (g14282.t1) or (g4004.t1) or (g6324.t1) or (g7489.t1) or (g5042.t1) or (g5552.t4) or (g6328.t1) or (g6370.t1) or (g4003.t1) or (g14289.t1) or (g9695.t1) or (g17260.t1) or (g9255.t1) or (g13465.t2) or (g15171.t1) or (g7779.t1) or (g16834.t1) or (g17052.t1) or (g12694.t1) or (g13288.t2) or (g13977.t1) or (g17014.t1) or (g9439.t1) or (g18153.t2) or (g16383.t1) or (g11837.t1) or (g11529.t1) or (g15043.t1) or (g18224.t1) or (g17540.t1) or (g13471.t1) or (g8458.t1) or (g7264.t1) or (g12251.t1) or (g13288.t1) or (g12476.t1) or (g5552.t2) or (g6244.t1) or (g5043.t2) or (g8450.t1) or (g16990.t1) or (g17890.t1) or (g11714.t1) or (g5412.t1) or (g4198.t1) or (g3551.t3) or (g11889.t1) or (g6637.t2) or (g5838.t1) or (g3331.t1) or (g13991.t1) or (g7239.t1) or (g7373.t1) or (g16486.t1) or (g13248.t1) or (g14086.t1) or (g12441.t1) or (g13973.t1) or (g11956.t1) or (g4196.t2) or (g12015.t1) or (g11214.t1) or (g3755.t1) or (g6846.t1) or (g9972.t1) or (g12639.t1) or (g6232.t1) or (g15757.t1) or (g12748.t1) or (g6339.t1) or (g16336.t1) or (g13288.t3) or (g17731.t1) or (g11563.t1) or (g4633.t1) or (g11530.t1) or (g7790.t1) or (g6178.t1) or (g12389.t1) or (g9330.t1) or (g4704.t1) or (g5531.t1) or (g12277.t2) or (g6262.t1) or (g18799.t2) or (g7323.t1) or (g15249.t1) or (g12002.t1) or (g7725.t1) or (g13340.t1) or (g3551.t1) or (g12879.t1) or (g6172.t1) or (g3292.t1) or (g14418.t1) or (g14144.t2) or (g5541.t1) or (g8961.t1) or (g5557.t1) or (g12700.t1) or (g19231.t1) or (g9106.t1) or (g9456.t1) or (g7221.t1) or (g11307.t2) or (g17155.t2) or (g8024.t1) or (g14628.t1) or (g7450.t2) or (g18779.t2) or (g6953.t1) or (g3306.t1) or (g3973.t1) or (g14560.t1) or (g16707.t2) or (g10330.t1) or (g12013.t1) or (g3564.t1) or (g11176.t1) or (g15745.t1) or (g5593.t1) or (g9438.t1) or (g14086.t2) or (g18262.t1) or (g16010.t1) or (g7715.t1) or (g15470.t1) or (g16485.t1) or (g11276.t1) or (g4084.t1) or (g9880.t1) or (g7643.t2) or (g11229.t1) or (g15731.t1) or (g12241.t1) or (g6880.t1) or (g4707.t1) or (g14556.t1) or (g8642.t1) or (g13758.t1) or (g6403.t1) or (g8538.t1) or (g6647.t2) or (g12169.t2) or (g10830.t1) or (g7130.t2) or (g12012.t1) or (g6959.t1) or (g19125.t1) or (g10077.t1) or (g3631.t1) or (g5563.t1) or (g16466.t1) or (g10021.t1) or (g8835.t1) or (g6647.t1) or (g11559.t1) or (g3492.t1) or (g12410.t1) or (g4841.t1) or (g4094.t1) or (g14280.t1) or (g12647.t1) or (g16648.t2) or (g9548.t1) or (g4320.t1) or (g16725.t1) or (g13297.t1) or (g6026.t1) or (g4196.t1) or (g12780.t2) or (g15087.t1) or (g9199.t1) or (g13196.t1) or (g6278.t1) or (g6114.t1) or (g6179.t1) or (g8954.t1) or (g13391.t1) or (g10115.t1) or (g14279.t1) or (g15057.t1) or (g8862.t1) or (g10959.t1) or (g11034.t1) or (g16362.t1) or (g12581.t1) or (g11586.t2) or (g13702.t1) or (g7450.t1) or (g9560.t1) or (g12025.t1) or (g14138.t1) or (g6854.t1) or (g9578.t3) or (g10657.t1) or (g14756.t2) or (g7549.t1) or (g12028.t1) or (g17226.t1) or (g7643.t3) or (g14786.t1) or (g4362.t1) or (g5464.t1) or (g13467.t1) or (g17697.t2) or (g3946.t1) or (g10489.t1) or (g4095.t1) or (g10445.t1) or (g18779.t1) or (g9292.t1) or (g5992.t1) or (g3364.t1) or (g9411.t1) or (g11515.t1) or (g10711.t1) or (g12749.t1) or (g7630.t1) or (g4923.t1) or (g15465.t1) or (g15723.t1) or (g16647.t1) or (g3564.t2) or (g15633.t1) or (g3617.t1) or (g16389.t1) or (g18346.t1) or (g14825.t1) or (g17697.t1) or (g4687.t1) or (g9542.t1) or (g15312.t1) or (g9707.t1) or (g4204.t1) or (g4103.t2) or (g9971.t1) or (g15587.t1) or (g9862.t1) or (g5478.t1) or (g11020.t1) or (g12057.t1) or (g12782.t1) or (g11086.t1) or (g14895.t1) or (g12665.t1) or (g12728.t1) or (g9797.t3) or (g13003.t1) or (g7870.t1) or (g8322.t1) or (g10719.t1) or (g11307.t1) or (g17622.t1) or (g12169.t1) or (g16022.t1) or (g9491.t1) or (g18799.t1) or (g8888.t1) or (g4907.t1) or (g11317.t1) or (g8204.t1) or (g10583.t1) or (g15549.t1) or (g13431.t1) or (g6549.t1) or (g11109.t1) or (g9666.t1) or (g9578.t1) or (g16082.t1) or (g16707.t1) or (g7510.t1) or (g16727.t1) or (g14773.t1) or (g17887.t1) or (g14869.t1) or (g13651.t1) or (g8193.t1) or (g4535.t1) or (g13352.t1) or (g6298.t1) or (g12689.t1) or (g4794.t1) or (g10661.t1) or (g17021.t2) or (g12648.t1) or (g7958.t1) or (g8177.t1) or (g9231.t1) or (g6498.t1) or (g13031.t1) or (g9644.t1) or (g5670.t1) or (g16035.t2) or (g5564.t1) or (g3897.t1) or (g7482.t1) or (g4617.t1) or (g5354.t1) or (g11303.t1) or (g8940.t1) or (g14867.t1) or (g3936.t1) or (g3971.t1) or (g13255.t1) or (g5375.t1) or (g9025.t1) or (g7366.t1) or (g6404.t1) or (g14288.t1) or (g6019.t1) or (g3752.t1) or (g14342.t1) or (g11215.t1) or (g9683.t1) or (g3928.t1) or (g16289.t1) or (g4407.t1) or (g18691.t2) or (g19125.t2) or (g17623.t1) or (g8164.t1) or (g12221.t1) or (g4367.t1) or (g12241.t3) or (g10828.t1) or (g7049.t1) or (g4511.t1) or (g13372.t1) or (g6747.t1) or (g16402.t1) or (g11875.t1) or (g15677.t2) or (g10565.t1) or (g13289.t2) or (g17965.t1) or (g5826.t1) or (g4362.t2) or (g4026.t1) or (g4079.t1) or (g6853.t1) or (g9578.t2) or (g3638.t1) or (g8798.t1) or (g14254.t1) or (g16035.t1) or (g14370.t1) or (g6189.t2) or (g8535.t1) or (g16662.t2) or (g8206.t1) or (g18691.t1) or (g10129.t1) or (g4403.t2) or (g12260.t1) or (g15721.t1) or (g12022.t1) or (g6548.t1) or (g11445.t1) or (g12014.t1) or (g5056.t1) or (g13289.t1) or (g6589.t1) or (g12646.t1) or (g16479.t1) or (g7292.t1) or (g5435.t1) or (g8178.t1) or (g4706.t1) or (g5043.t1) or (g6228.t1) or (g11007.t1) or (g19005.t1) or (g16069.t1) or (g8677.t1) or (g8163.t1) or (g14524.t1) or (g17021.t1) or (g4432.t1) or (g9505.t1) or (g7130.t3) or (g16837.t1) or (g17023.t1) or (g14755.t1) or (g6772.t1) or (g6495.t1) or (g12277.t1) or (g6023.t1) or (g5018.t1) or (g10184.t1) or (g11008.t1) or (g12446.t1) or (g3520.t1) or (g13630.t1) or (g6359.t1) or (g6914.t1) or (g6633.t1) or (g7649.t1) or (g15728.t1) or (g14144.t1) or (g13290.t1) or (g17888.t1) or (g9715.t1) or (g4103.t1) or (g14428.t1) or (g12440.t1) or (g15995.t2) or (g4378.t1) or (g3506.t1) or (g8054.t1) or (g16039.t2) or (g3977.t1) or (g3769.t1) or (g8172.t1) or (g4935.t2) or (g7212.t1) or (g6210.t1) or (g17194.t1) or (g14833.t1) or (g10461.t1) or (g17456.t1) or (g4946.t1) or (g7642.t2) or (g14266.t1) or (g4370.t1) or (g6189.t1) or (g15267.t1) or (g14557.t1) or (g6618.t2) or (g16048.t1) or (g10470.t1) or (g6229.t1) or (g12772.t2) or (g11844.t1) or (g14046.t1) or (g10732.t1) | -
RXN-13760 | H+ + UTP + N-acetyl-α-D-galactosamine 1-phosphate <=> diphosphate + UDP-N-acetyl-α-D-galactosamine | cytosol | - | g16260.t1 | -
RXN-14841 | UDP-N-acetyl-α-D-galactosamine + O2-[N-acetyl-β-D-glucosaminyl-(1→4)-α-D-mannosy]-L-threonyl-[protein] <=> H+ + O2-[N-acetyl-β-D-galactosaminyl-(1→3)-N-acetyl-β-D-glucosaminyl-(1→4)-α-D-mannosyl]-L-threonyl-[protein] + UDP | cytosol | - | g6580.t1 | -
UTP:ammonia ligase(ADP-forming) | UTP + ammonium + ATP => phosphate + CTP + 2 H+ + ADP | cytosol | - | (g4207.t1) or (g4473.t1) or (g4474.t1) | -
UTP---glucose-1-phosphate uridylyltransferase | H+ + UTP + α-D-glucopyranose 1-phosphate => UDP-α-D-glucose + diphosphate | cytosol | - | g14526.t1 | -
UDP-glucose:sterol 3-O-beta-D-glucosyltransferase | UDP-α-D-glucose + solasodine => UDP + solasodine 3-O-β-D-glucoside + H+ | cytosol | - | (g16756.t3) or (g16756.t2) or (g16756.t1) | -
UDP-glucose:sterol 3-O-beta-D-glucosyltransferase | UDP-α-D-glucose + brassicasterol => H+ + UDP + brassicasterol 3-O-β-D-glucoside | cytosol | - | (g16756.t3) or (g16756.t2) or (g16756.t1) | -
UDP-glucose:sterol 3-O-beta-D-glucosyltransferase | UDP-α-D-glucose + stigmasterol => stigmasterol 3-O-β-D-glucoside + UDP + H+ | cytosol | - | (g16756.t3) or (g16756.t2) or (g16756.t1) | -
UDP-glucose:sterol 3-O-beta-D-glucosyltransferase | cholesterol + UDP-α-D-glucose => cholesteryl-β-D-glucoside + H+ + UDP | cytosol | - | (g16756.t3) or (g16756.t2) or (g16756.t1) | -